Organism: Fusarium verticillioides 7600. Proteins placed by automatic annotation (unreviewed entries).

Sub-pathway: myo-inositol from D-glucose 6-phosphate
Step 1 of 2: inositol-3-phosphate synthase (EC 5.5.1.4). Genes: FVEG_02656 (W7LXD5)
  D-glucose 6-phosphate = 1D-myo-inositol 3-phosphate [RHEA:10716]
Step 2 of 2: inositol-phosphate phosphatase (EC 3.1.3.25). Genes: FVEG_05967 (W7M0A0), FVEG_07275 (W7M634)
  a myo-inositol phosphate + H2O = myo-inositol + phosphate [RHEA:24056]

Pathway: myo-inositol biosynthesis (polyol metabolism) in Fusarium verticillioides 7600.
